Amino sugar and nucleotide sugar metabolism - Roseateles amylovorans
KEGG pathway roi00520
Organism: Roseateles amylovorans (Prokaryotes > Bacteria > Betaproteobacteria > Roseateles)
Projected from a reference pathway through KEGG orthologs, so not all of it need apply to this organism.
Only part of this genome's gene assignments is listed here.
Class: Metabolism > Glycan biosynthesis and metabolism

UDP-MurNAc biosynthesis, Fru-6P => UDP-MurNAc (module M00995, complete in this genome):
1) D-Fructose 6-phosphate => D-Glucosamine 6-phosphate. L-Glutamine + D-Fructose 6-phosphate <=> L-Glutamate + D-Glucosamine 6-phosphate (R00768, EC 2.6.1.16). Catalysed by glutamine---fructose-6-phosphate transaminase (isomerizing): N4261_02885, glmS (N4261_03655).
2) D-Glucosamine 6-phosphate <=> alpha-D-Glucosamine 1-phosphate. alpha-D-Glucosamine 1-phosphate <=> D-Glucosamine 6-phosphate (R02060, EC 5.4.2.10). Catalysed by phosphoglucosamine mutase: glmM (N4261_15405).
3) alpha-D-Glucosamine 1-phosphate => N-Acetyl-alpha-D-glucosamine 1-phosphate. Acetyl-CoA + alpha-D-Glucosamine 1-phosphate <=> CoA + N-Acetyl-alpha-D-glucosamine 1-phosphate (R05332, EC 2.3.1.157). Catalysed by bifunctional UDP-N-acetylglucosamine pyrophosphorylase / glucosamine-1-phosphate N-acetyltransferase: glmU (N4261_05420).
4) N-Acetyl-alpha-D-glucosamine 1-phosphate => UDP-N-acetyl-alpha-D-glucosamine. UTP + N-Acetyl-alpha-D-glucosamine 1-phosphate <=> Diphosphate + UDP-N-acetyl-alpha-D-glucosamine (R00416, EC 2.7.7.23). Catalysed by bifunctional UDP-N-acetylglucosamine pyrophosphorylase / glucosamine-1-phosphate N-acetyltransferase: glmU.
5) UDP-N-acetyl-alpha-D-glucosamine => UDP-N-acetyl-3-(1-carboxyvinyl)-D-glucosamine. Phosphoenolpyruvate + UDP-N-acetyl-alpha-D-glucosamine <=> UDP-N-acetyl-3-(1-carboxyvinyl)-D-glucosamine + Orthophosphate (R00660, EC 2.5.1.7). Catalysed by UDP-N-acetylglucosamine 1-carboxyvinyltransferase: N4261_25820.
6) UDP-N-acetyl-3-(1-carboxyvinyl)-D-glucosamine => UDP-N-acetylmuramate. UDP-N-acetylmuramate + NAD+ <=> UDP-N-acetyl-3-(1-carboxyvinyl)-D-glucosamine + NADH + H+ (R03191, EC 1.3.1.98). Catalysed by UDP-N-acetylmuramate dehydrogenase: murB (N4261_15170). Alternatively: UDP-N-acetylmuramate + NADP+ <=> UDP-N-acetyl-3-(1-carboxyvinyl)-D-glucosamine + NADPH + H+ (R03192, EC 1.3.1.98). Catalysed by UDP-N-acetylmuramate dehydrogenase: murB.

UDP-MurNAc biosynthesis, anhMurNAc => UDP-MurNAc (module M00996, complete in this genome):
1) 1,6-Anhydro-N-acetyl-beta-muramate => N-Acetylmuramic acid 6-phosphate. ATP + 1,6-Anhydro-N-acetyl-beta-muramate + H2O <=> ADP + N-Acetylmuramic acid 6-phosphate (R12755, EC 2.7.1.170). Catalysed by anhydro-N-acetylmuramic acid kinase: N4261_05065.
2) N-Acetylmuramic acid 6-phosphate => N-Acetylmuramate. N-Acetylmuramic acid 6-phosphate + H2O <=> N-Acetylmuramate + Orthophosphate (R11785, EC 3.1.3.105). Catalysed by N-acetyl-D-muramate 6-phosphate phosphatase: gph (N4261_16615).
3) N-Acetylmuramate => N-Acetylmuramic acid alpha-1-phosphate. N-Acetylmuramate + ATP <=> N-Acetylmuramic acid alpha-1-phosphate + ADP (R11024, EC 2.7.1.221). Catalysed by N-acetylmuramate 1-kinase: N4261_24605.
4) N-Acetylmuramic acid alpha-1-phosphate => UDP-N-acetylmuramate. N-Acetylmuramic acid alpha-1-phosphate + UTP <=> UDP-N-acetylmuramate + Diphosphate (R11025, EC 2.7.7.99). Catalysed by N-acetyl-alpha-D-muramate 1-phosphate uridylyltransferase: N4261_24260.

UDP-Glc biosynthesis, Glc => UDP-Glc (module M00549, complete in this genome):
1) alpha-D-Glucose => alpha-D-Glucose 6-phosphate. ATP + alpha-D-Glucose <=> ADP + alpha-D-Glucose 6-phosphate (R01786, EC 2.7.1.2). Catalysed by glucokinase: glk (N4261_18015), N4261_18020, glk (N4261_24495).
2) alpha-D-Glucose 6-phosphate <=> D-Glucose 1-phosphate. D-Glucose 1-phosphate <=> alpha-D-Glucose 6-phosphate (R00959, EC 5.4.2.2). Catalysed by phosphoglucomutase: pgm (N4261_13465).
3) D-Glucose 1-phosphate <=> UDP-glucose. UTP + D-Glucose 1-phosphate <=> Diphosphate + UDP-glucose (R00289, EC 2.7.7.9). Catalysed by UTP--glucose-1-phosphate uridylyltransferase: galU (N4261_14495).

GDP-Man biosynthesis, Fru-6P => GDP-Man (module M01000, complete in this genome):
1) D-Fructose 6-phosphate <=> D-Mannose 6-phosphate. D-Mannose 6-phosphate <=> D-Fructose 6-phosphate (R00772, EC 5.3.1.8). Catalysed by mannose-1-phosphate guanylyltransferase / mannose-6-phosphate isomerase: N4261_06195.
2) D-Mannose 6-phosphate <=> D-Mannose 1-phosphate (R01818, EC 5.4.2.8). Catalysed by phosphomannomutase: N4261_10585.
3) D-Mannose 1-phosphate <=> GDP-mannose. GTP + D-Mannose 1-phosphate <=> Diphosphate + GDP-mannose (R00885, EC 2.7.7.13). Catalysed by mannose-1-phosphate guanylyltransferase / mannose-6-phosphate isomerase: N4261_06195.

UDP-Gal biosynthesis, Gal => UDP-Gal (module M00554, complete in this genome):
1) alpha-D-Galactose => alpha-D-Galactose 1-phosphate. ATP + alpha-D-Galactose <=> ADP + alpha-D-Galactose 1-phosphate (R01092, EC 2.7.1.6). Catalysed by galactokinase: galK (N4261_12240).
2) alpha-D-Galactose 1-phosphate <=> UDP-alpha-D-galactose. UDP-glucose + alpha-D-Galactose 1-phosphate <=> D-Glucose 1-phosphate + UDP-alpha-D-galactose (R00955, EC 2.7.7.12). Catalysed by UDPglucose--hexose-1-phosphate uridylyltransferase: N4261_12245.

UDP-GlcA/GalA biosynthesis, UDP-Glc => UDP-GlcA => UDP-GalA (module M00999, complete in this genome):
1) UDP-glucose => UDP-glucuronate. UDP-glucose + H2O + 2 NAD+ <=> UDP-glucuronate + 2 NADH + 2 H+ (R00286, EC 1.1.1.22). Catalysed by UDPglucose 6-dehydrogenase: N4261_06155.
2) UDP-glucuronate <=> UDP-D-galacturonate (R01385, EC 5.1.3.6). Catalysed by UDP-glucuronate 4-epimerase: N4261_06150.

UDP-Galf biosynthesis, UDP-Glc => UDP-Galf (module M01004, complete in this genome):
1) UDP-glucose <=> UDP-alpha-D-galactose (R00291, EC 5.1.3.2). Catalysed by UDP-glucose 4-epimerase: galE (N4261_06200), N4261_22025.
2) UDP-alpha-D-galactose <=> UDP-alpha-D-galactofuranose (R00505, EC 5.4.99.9). Catalysed by UDP-galactopyranose mutase: glf (N4261_16695).

Further reactions:
- UDP-N-acetyl-alpha-D-glucosamine <=> UDP-N-acetyl-D-mannosamine (R00420, EC 5.1.3.14). Catalysed by UDP-N-acetylglucosamine 2-epimerase (non-hydrolysing): wecB (N4261_06165).
- Chitin => N-Acetyl-D-glucosamine. Chitin + H2O <=> N-Acetyl-D-glucosamine + Chitin (R01206, EC 3.2.1.14). Catalysed by chitinase: N4261_09755, N4261_09760, N4261_13195.
- N-Acetyl-D-glucosamine 6-phosphate => D-Glucosamine 6-phosphate. N-Acetyl-D-glucosamine 6-phosphate + H2O <=> D-Glucosamine 6-phosphate + Acetate (R02059, EC 3.5.1.25). Catalysed by N-acetylglucosamine-6-phosphate deacetylase: nagA (N4261_02880).
- N-Acetyl-D-glucosamine => N-Acetyl-alpha-D-glucosamine 1-phosphate. N-Acetyl-D-glucosamine + ATP <=> N-Acetyl-alpha-D-glucosamine 1-phosphate + ADP (R08968, EC 2.7.1.162, 2.7.1.-). Catalysed by N-acetylmuramate 1-kinase: N4261_24605.
- D-Glucosamine => D-Glucosamine 6-phosphate. ATP + D-Glucosamine <=> ADP + D-Glucosamine 6-phosphate (R01961, EC 2.7.1.8). Catalysed by glucosamine kinase: N4261_02870.
- Chitin => Chitobiose. Chitin + H2O <=> Chitobiose + Chitin (R02334, EC 3.2.1.14). Catalysed by chitinase: N4261_09755, N4261_09760, N4261_13195.
- Chitobiose => N-Acetyl-D-glucosamine. Chitobiose + H2O <=> 2 N-Acetyl-D-glucosamine (R00022, EC 3.2.1.52). Catalysed by beta-N-acetylhexosaminidase: nagZ (N4261_02890), nagZ (N4261_21835).
- N-Acetylmuramic acid 6-phosphate <=> N-Acetyl-D-glucosamine 6-phosphate. (R)-Lactate + N-Acetyl-D-glucosamine 6-phosphate <=> N-Acetylmuramic acid 6-phosphate + H2O (R08555, EC 4.2.1.126). Catalysed by N-acetylmuramic acid 6-phosphate etherase: N4261_01750.
- alpha-D-Glucose 6-phosphate <=> beta-D-Fructose 6-phosphate (R02740, EC 5.3.1.9). Catalysed by glucose-6-phosphate isomerase: pgi (N4261_22810).
- alpha-D-Glucose 6-phosphate <=> D-Fructose 6-phosphate (R13199, EC 5.3.1.9). Catalysed by glucose-6-phosphate isomerase: pgi.
- D-Glucose 1-phosphate => dTDP-glucose. dTTP + D-Glucose 1-phosphate <=> Diphosphate + dTDP-glucose (R02328, EC 2.7.7.24). Catalysed by glucose-1-phosphate thymidylyltransferase: rfbA (N4261_06175).
- 1,4-beta-D-Xylan => D-Xylose. D-Xylose + 1,4-beta-D-Xylan <=> 1,4-beta-D-Xylan + H2O (R01433, EC 3.2.1.37). Catalysed by xylan 1,4-beta-xylosidase: N4261_12815.
- UDP-L-arabinose <=> UDP-L-arabinofuranose (R09009, EC 5.4.99.9). Catalysed by UDP-galactopyranose mutase: glf.
- D-Mannose => D-Mannose 6-phosphate. Protein N(pi)-phospho-L-histidine + D-Mannose <=> Protein histidine + D-Mannose 6-phosphate (R02630, EC 2.7.1.191). Catalysed by mannose PTS system EIIA component: N4261_23710.
- D-Fructose => D-Fructose 6-phosphate. ATP + D-Fructose <=> ADP + D-Fructose 6-phosphate (R00760, EC 2.7.1.4). Catalysed by fructokinase: N4261_08575.

Modules complete in this genome:
- UDP-Glc biosynthesis, Glc => UDP-Glc (M00549)
- UDP-Gal biosynthesis, Gal => UDP-Gal (M00554)
- UDP-GlcNAc biosynthesis, prokaryotes, Fru-6P => UDP-GlcNAc (M00909)
- UDP-MurNAc biosynthesis, Fru-6P => UDP-MurNAc (M00995)
- UDP-GlcA/GalA biosynthesis, UDP-Glc => UDP-GlcA => UDP-GalA (M00999)
- UDP-MurNAc biosynthesis, anhMurNAc => UDP-MurNAc (M00996)
- UDP-Galf biosynthesis, UDP-Glc => UDP-Galf (M01004)
- GDP-Man biosynthesis, Fru-6P => GDP-Man (M01000)
